EMBL GEMs Thermodesulfobacterium geofontis OPF15: Exchange and demand reactions
Organism: Thermodesulfobacterium geofontis OPF15
108 reactions.

Boundary reactions, extracellular space, both ways: (S)-Propane-1,2-diol; H2O; H+; L-Leucine; Chloride; 4-Aminobutanoate; Acetaldehyde; Acetate; Phosphate; Ammonium; 2-Oxoglutarate; L-Asparagine; D-Alanine; L-Arginine; Cys-Gly; D Arabinose; Fe3+; Ornithine; Potassium; L-Proline; Methanol; Butyrate (n-C4:0); Benzoate; Calcium; Citrate; L-Citrulline; Magnesium; Mn2+; Co2+; Zinc; Succinate; Formate; CMP; CO2; Cu2+; O2; Dodecanoate (n-C12:0); D-Lactate; Dimethyl sulfide; Dimethyl sulfoxide; Deoxyribose; Hexadecanoate (n-C16:0); Hexadecenoate (n-C16:1); Octadecanoate (n-C18:0); Octadecenoate (n-C18:1); Tetradecanoate (n-C14:0); Ethanolamine; Ethanol; H2; Fe2+; Enterochelin; Fe-enterobactin; Fumarate; Sn-Glycero-3-phosphoethanolamine; D-Glucuronate; D-Glutamate; Glycerol 3-phosphate; Glycine betaine; Glycolate; Glycerol; 4-Amino-4-deoxy-L-arabinose modified core oligosaccharide lipid A (G. metallireducens, variant 2); Guanine; Hydrogen sulfide; 4-Hydroxyphenylacetate; Hypoxanthine; Indole 3 acetaldehyde; L-Isoleucine; Myo-Inositol; KDO(2)-lipid IV(A); L-Lactate; Maltoheptaose; D-Mannose 1-phosphate; Two linked disacharide pentapeptide murein units (uncrosslinked, middle of chain); Two disacharide linked murein units, pentapeptide crosslinked tetrapeptide (A2pm->D-ala) (middle of chain); Three disacharide linked murein units (pentapeptide crosslinked tetrapeptide (A2pm->D-ala) tetrapeptide corsslinked tetrapeptide (A2pm->D-ala)) (middle of chain); Two disacharide linked murein units, tetrapeptide corsslinked tetrapeptide (A2pm->D-ala) (middle of chain); Three disacharide linked murein units (tetrapeptide crosslinked tetrapeptide (A2pm->D-ala) & tetrapeptide corsslinked tetrapeptide (A2pm->D-ala)) (middle of chain); Two linked disacharide pentapeptide and tetrapeptide murein units (uncrosslinked, middle of chain); Two linked disacharide tetrapeptide murein units (uncrosslinked, middle of chain); Two linked disacharide tetrapeptide and tripeptide murein units (uncrosslinked, middle of chain); Two linked disacharide pentapeptide and tripeptide murein units (uncrosslinked, middle of chain); Molybdate; Undecaprenyl-diphospho-N-acetylmuramoyl-(N-acetylglucosamine)-L-ala-D-glu-meso-2,6-diaminopimeloyl-D-ala-D-ala; Undecaprenyl diphosphate; Nitrous oxide; Nitrite; Nitrate; Nitric oxide; Uridine; Undecaprenyl diphosphate galactose-rhamnose-mannose-abequose-acetyl; Phenylacetic acid; Propionate (n-C3:0); Putrescine; Pyruvate; Sulfate; L-Valine; Spermidine; Sulfite; Sulfur; Thymine; Toluene; Thiosulfate; Tetradecenoate (n-C14:1); Undecaprenyl phosphate.
Boundary reactions, cytosol, leaves the system: 4-Hydroxy-benzyl alcohol; 5'-deoxyribose; Bis-molybdopterin guanine dinucleotide; Siroheme.